Gut microbiome atlas model msp_1880: Taurine and hypotaurine metabolism
Organism: unclassified Phascolarctobacterium (metagenomic species pangenome msp_1880)
3 reactions.
The model file names no subsystems; reactions are grouped by the subsystem or pathway that their identifiers have in BiGG, VMH, KEGG or MetaCyc, so a group may be only a fragment of its pathway.

reaction | equation | compartment | EC | gene rule | PMID
rxn00173: Acetyl-CoA:orthophosphate acetyltransferase | Phosphate + Acetyl-CoA + H+ ⇌ CoA + Acetylphosphate | cytosol | 2.3.1.8 | - | -
rxn01758 | H2O + NAD + 3-Sulfinoalanine → NADH + H+ + L-Cysteate | cytosol | - | - | -
rxn06025: (5-Glutamyl)-peptide:amino-acid 5-glutamyltransferase | H+ + Taurine + (5-L-Glutamyl)-peptide ⇌ 5-Glutamyl-taurine + Peptide | cytosol | 2.3.2.2 | - | -